Riboflavin biosynthesis in Acidiferrobacter thiooxydans

Class: Cofactor biosynthesis. Proteins placed by automatic annotation (unreviewed entries).

Sub-pathway: 2-hydroxy-3-oxobutyl phosphate from D-ribulose 5-phosphate
Step 1 of 1: 3,4-dihydroxy-2-butanone-4-phosphate synthase (EC 4.1.99.12). Genes: ribB (C4900_04740, A0A1C2G1K6)
  D-ribulose 5-phosphate = (2S)-2-hydroxy-3-oxobutyl phosphate + formate + H(+) [RHEA:18457]

Sub-pathway: 5-amino-6-(D-ribitylamino)uracil from GTP
Step 2 of 4: diaminohydroxyphosphoribosylaminopyrimidine deaminase (EC 3.5.4.26); 5-amino-6-(5-phosphoribosylamino)uracil reductase (EC 1.1.1.193). Genes: ribD (C4900_04720, A0A1C2G1N1)
  2,5-diamino-6-hydroxy-4-(5-phosphoribosylamino)-pyrimidine + H2O + H(+) = 5-amino-6-(5-phospho-D-ribosylamino)uracil + NH4(+) [RHEA:21868]
  5-amino-6-(5-phospho-D-ribitylamino)uracil + NADP(+) = 5-amino-6-(5-phospho-D-ribosylamino)uracil + NADPH + H(+) [RHEA:17845]

Sub-pathway: riboflavin from 2-hydroxy-3-oxobutyl phosphate and 5-amino-6-(D-ribitylamino)uracil
Step 1 of 2: 6,7-dimethyl-8-ribityllumazine synthase (EC 2.5.1.78). Genes: ribH (C4900_04745, A0A1C2G1S2)
  (2S)-2-hydroxy-3-oxobutyl phosphate + 5-amino-6-(D-ribitylamino)uracil = 6,7-dimethyl-8-(1-D-ribityl)lumazine + phosphate + 2 H2O + H(+) [RHEA:26152]

Not placed at a step:
Other members. Genes: C4900_03310 (A0A368HHF1)
